# Tryptophan metabolism - Arcobacter iocasae
KEGG pathway aie00380
Organism: Arcobacter iocasae (Prokaryotes > Bacteria > Campylobacterota > Arcobacter)
Genes are placed on KEGG's reference pathway by orthology. The organism may not use every step.
Only part of this genome's gene assignments is listed here.
Class: Metabolism > Amino acid metabolism

[Reactions]
  2-Oxoadipate => Glutaryl-CoA. 2-Oxoadipate + CoA + NAD+ <=> Glutaryl-CoA + CO2 + NADH + H+ (R01933, EC 1.2.1.-). Catalysed by dihydrolipoyl dehydrogenase: lpdA (LXN10_03650).
  Acetoacetyl-CoA => Acetyl-CoA. 2 Acetyl-CoA <=> CoA + Acetoacetyl-CoA (R00238, EC 2.3.1.9). Catalysed by acetyl-CoA C-acetyltransferase: LXN10_04280.
